Organism: Kwoniella mangroviensis CBS 10435. Proteins placed by automatic annotation (unreviewed entries).

Member: glycine hydroxymethyltransferase (EC 2.1.2.1). Genes: L486_03327 (A0A1B9ITJ5)
  (6R)-5,10-methylene-5,6,7,8-tetrahydrofolate + glycine + H2O = (6S)-5,6,7,8-tetrahydrofolate + L-serine [RHEA:15481]
Member: formate--tetrahydrofolate ligase (EC 6.3.4.3). Genes: L486_05177 (A0A1B9IQ91)
  (6S)-5,6,7,8-tetrahydrofolate + formate + ATP = (6R)-10-formyltetrahydrofolate + ADP + phosphate [RHEA:20221]
Other members. Genes: L486_04515 (A0A1B9ISG2), L486_00619 (A0A1B9IZL1)

Pathway: tetrahydrofolate interconversion (one-carbon metabolism) in Kwoniella mangroviensis CBS 10435.
